# Protein translocation > endoplasmic reticulum > co-translational insertion system

Organism: Pisum sativum
Source: MapMan bin assignment (PLAZA 5.0)

Protein translocation > endoplasmic reticulum > co-translational insertion system > SRP (signal recognition particle) complex (10):
Psat0ss1196g0480 Psat2g000880 Psat3g102200 Psat3g103880 Psat4g197520 Psat5g044680 Psat6g024000 Psat7g039240 Psat7g080080 Psat7g257320

Protein translocation > endoplasmic reticulum > co-translational insertion system > SRP (signal recognition particle) receptor complex (8):
Psat5g098400, Psat0s2403g0040, Psat1g056440, Psat5g135320, Psat2g102320, Psat7g182200, Psat3g172320, Psat5g133560

Protein translocation > endoplasmic reticulum > co-translational insertion system > Sec61 subcomplex (9):
- Psat0ss8329g0040
- Psat4g014440
- Psat4g096360
- Psat4g140200
- Psat5g277560
- Psat7g002520
- Psat7g070200
- Psat7g224000
- Psat7g234880

Protein translocation > endoplasmic reticulum > co-translational insertion system > accessory component Sec62 (1):
Psat5g163880

Protein translocation > endoplasmic reticulum > co-translational insertion system > accessory component Sec63 (1):
Psat1g137760

Protein translocation > endoplasmic reticulum > co-translational insertion system > accessory component TPR7 (1):
Psat7g203680

Identifier: 23.3.1
Parent bin: Protein translocation > endoplasmic reticulum
Child terms with annotated genes: Protein translocation > endoplasmic reticulum > co-translational insertion system > SRP (signal recognition particle) complex (10); Protein translocation > endoplasmic reticulum > co-translational insertion system > SRP (signal recognition particle) receptor complex (8); Protein translocation > endoplasmic reticulum > co-translational insertion system > Sec61 subcomplex (9); Protein translocation > endoplasmic reticulum > co-translational insertion system > accessory component Sec62 (1); Protein translocation > endoplasmic reticulum > co-translational insertion system > accessory component Sec63 (1); Protein translocation > endoplasmic reticulum > co-translational insertion system > accessory component TPR7 (1)
